Coenzyme metabolism > iron-sulfur cluster assembly machinery > plastidial SUF system > assembly phase > SUF-BCD scaffold complex > component SUF-D
Populus trichocarpa, MapMan bin assignment (PLAZA 5.0)

Identifier: 7.11.1.1.1.3
Parent bin: Coenzyme metabolism > iron-sulfur cluster assembly machinery > plastidial SUF system > assembly phase > SUF-BCD scaffold complex

Genes assigned to this bin (2):
- LOC18094189 (protein ABCI7, chloroplastic)
- LOC18096951 (protein ABCI7, chloroplastic)
